Organism: Oryza sativa Japonica Group
Source: MapMan bin assignment (MapMan store resource 541)

Genes assigned to this bin (2):
- LOC4333230 (mitotic checkpoint protein BUB3.1)
- LOC9267070 (mitotic checkpoint protein BUB3.2)

MapMan bin: Cell division > cell cycle organisation > sister chromatid separation > spindle assembly checkpoint machinery > checkpoint protein (BUB3)
Identifier: 13.2.5.5.2
Parent bin: Cell division > cell cycle organisation > sister chromatid separation > spindle assembly checkpoint machinery
